Anaplerotic Reactions in Pontibacter lucknowensis DM9
Subsystem of EMBL GEMs Pontibacter lucknowensis DM9, a genome-scale metabolic model of Pontibacter lucknowensis DM9. It holds 6 reactions and 8 genes.
The model file names no subsystems; reactions are grouped by the subsystem or pathway that their identifiers have in BiGG, VMH, KEGG or MetaCyc, so a group may be only a fragment of its pathway.

reaction | equation | compartment | EC | gene rule | PMID
ICL: Isocitrate lyase | Isocitrate -> Glyoxylate + Succinate | cytosol | 4.1.3.1 | WP_076422434.1 | -
MALS: Malate synthase | Acetyl-CoA + Glyoxylate + H2O -> CoA + H+ + L-Malate | cytosol | 2.3.3.9 | WP_076422433.1 | -
ME2: Malic enzyme (NADP) | L-Malate + NADP+ -> CO2 + NADPH + Pyruvate | cytosol | 1.1.1.40 | WP_076422980.1 | -
PPA: Inorganic diphosphatase | H2O + Diphosphate -> H+ + 2 Phosphate | cytosol | 3.6.1.1 | WP_007656749.1 or WP_007657439.1 or WP_076420858.1 or WP_076423276.1 | -
PPA2: Inorganic triphosphatase | H2O + Inorganic triphosphate -> H+ + Phosphate + Diphosphate | cytosol | 3.6.1.25 | WP_007656749.1 or WP_076420858.1 | -
PPCK: Phosphoenolpyruvate carboxykinase | ATP + Oxaloacetate -> ADP + CO2 + Phosphoenolpyruvate | cytosol | 4.1.1.49 | WP_076421916.1 | -

Genes: WP_076422434.1, WP_076422433.1, WP_076422980.1, WP_007656749.1, WP_007657439.1, WP_076420858.1, WP_076423276.1, WP_076421916.1